Pathway: Thiamine metabolism - Dermacoccus abyssi
KEGG pathway day00730
Organism: Dermacoccus abyssi (Prokaryotes > Bacteria > Actinomycetota > Dermacoccus)
Genes are placed on KEGG's reference pathway by orthology. The organism may not use every step.
Class: Metabolism > Metabolism of cofactors and vitamins

## Thiamine salvage pathway, HMP/HET => TMP (module M00899, complete in this genome)
Step 1: 5-(2-Hydroxyethyl)-4-methylthiazole => 4-Methyl-5-(2-phosphooxyethyl)thiazole. ATP + 5-(2-Hydroxyethyl)-4-methylthiazole <=> ADP + 4-Methyl-5-(2-phosphooxyethyl)thiazole (R04448, EC 2.7.1.50). Catalysed by hydroxyethylthiazole kinase: thiM (FV141_13230).
Step 2: New starting compound: 4-Amino-5-hydroxymethyl-2-methylpyrimidine => 4-Amino-2-methyl-5-(phosphooxymethyl)pyrimidine. ATP + 4-Amino-5-hydroxymethyl-2-methylpyrimidine <=> ADP + 4-Amino-2-methyl-5-(phosphooxymethyl)pyrimidine (R03471, EC 2.7.1.49). Catalysed by hydroxymethylpyrimidine/phosphomethylpyrimidine kinase: thiD (FV141_13220).
Step 3: 4-Amino-2-methyl-5-(phosphooxymethyl)pyrimidine => 4-Amino-5-hydroxymethyl-2-methylpyrimidine diphosphate. ATP + 4-Amino-2-methyl-5-(phosphooxymethyl)pyrimidine <=> ADP + 4-Amino-5-hydroxymethyl-2-methylpyrimidine diphosphate (R04509, EC 2.7.4.7). Catalysed by hydroxymethylpyrimidine/phosphomethylpyrimidine kinase: thiD.
Step 4: 4-Amino-5-hydroxymethyl-2-methylpyrimidine diphosphate + 4-Methyl-5-(2-phosphooxyethyl)thiazole => Thiamin monophosphate. 4-Amino-5-hydroxymethyl-2-methylpyrimidine diphosphate + 4-Methyl-5-(2-phosphooxyethyl)thiazole <=> Diphosphate + Thiamin monophosphate (R03223, EC 2.5.1.3). Catalysed by thiamine-phosphate pyrophosphorylase: thiE (FV141_13225).

## Thiamine biosynthesis, archaea, AIR (+ NAD+) => TMP/TPP (module M00896, partly present)
Step 1: Glycine + NAD+ => ADP-5-ethyl-4-methylthiazole-2-carboxylate. Reaction R12026. No gene is listed for this step.
Step 2: ADP-5-ethyl-4-methylthiazole-2-carboxylate => 2-(2-Carboxy-4-methylthiazol-5-yl)ethyl phosphate. Reaction R10711. No gene is listed for this step.
Step 3: New starting compound: Aminoimidazole ribotide => 4-Amino-2-methyl-5-(phosphooxymethyl)pyrimidine. Aminoimidazole ribotide + S-Adenosyl-L-methionine <=> 4-Amino-2-methyl-5-(phosphooxymethyl)pyrimidine + 5'-Deoxyadenosine + L-Methionine + Formate + CO (R03472, EC 4.1.99.17). Catalysed by phosphomethylpyrimidine synthase: thiC (FV141_06680).
Step 4: 4-Amino-2-methyl-5-(phosphooxymethyl)pyrimidine => 4-Amino-5-hydroxymethyl-2-methylpyrimidine diphosphate. Reaction R04509 (thiD), as in step 3 of module M00899.
Step 5: 4-Amino-5-hydroxymethyl-2-methylpyrimidine diphosphate + 2-(2-Carboxy-4-methylthiazol-5-yl)ethyl phosphate => Thiamin monophosphate. 4-Amino-5-hydroxymethyl-2-methylpyrimidine diphosphate + 2-(2-Carboxy-4-methylthiazol-5-yl)ethyl phosphate <=> Thiamin monophosphate + Diphosphate + CO2 (R10712, EC 2.5.1.3). Catalysed by thiamine-phosphate pyrophosphorylase: thiE.
Step 6: Thiamin monophosphate => Thiamin diphosphate. ATP + Thiamin monophosphate <=> ADP + Thiamin diphosphate (R00617, EC 2.7.4.16). Catalysed by thiamine-monophosphate kinase: thiL (FV141_08930).

## Further reactions
  Thiamin monophosphate => Thiamine. Thiamin monophosphate + H2O <=> Thiamine + Orthophosphate (R02135, EC 3.1.3.100). Catalysed by ribosome biogenesis GTPase / thiamine phosphate phosphatase: rsgA (FV141_04020).
  Thiamin diphosphate => Thiamin monophosphate. Thiamin diphosphate + H2O <=> Thiamin monophosphate + Orthophosphate (R00615, EC 3.6.1.-). Catalysed by ribosome biogenesis GTPase / thiamine phosphate phosphatase: rsgA.
  Thiamin diphosphate => Thiamin triphosphate. Thiamin diphosphate + ADP <=> Thiamin triphosphate + AMP (R11319, EC 2.7.4.3). Catalysed by adenylate kinase: FV141_03300.
  D-Glyceraldehyde 3-phosphate + Pyruvate => 1-Deoxy-D-xylulose 5-phosphate. Pyruvate + D-Glyceraldehyde 3-phosphate <=> 1-Deoxy-D-xylulose 5-phosphate + CO2 (R05636, EC 2.2.1.7). Catalysed by 1-deoxy-D-xylulose-5-phosphate synthase: dxs (FV141_05850).
  [Enzyme]-cysteine + L-Cysteine => [Enzyme]-S-sulfanylcysteine. [Enzyme]-cysteine + L-Cysteine <=> [Enzyme]-S-sulfanylcysteine + L-Alanine (R07460, EC 2.8.1.7). Catalysed by cysteine desulfurase: FV141_04415.

## Modules complete in this genome
  Thiamine salvage pathway, HMP/HET => TMP (M00899)
